Chlorella_variabilis_iAJ526 (ankueken/Upstream_Algorithm), a genome-scale metabolic model of Chlorella variabilis: subsystems with one or two reactions

Biomass
1. Biomass_Auto
   0.273747 L Alanine [cytosol] + 0.150197 L Arginine [cytosol] + 0.067831 L Asparagine [cytosol] + 0.067831 L Aspartate [cytosol] + 0.081155 L Glutamine [cytosol] + 0.081155 L Glutamate [cytosol] + 0.102958 Glycine [cytosol] + 0.00121127 L Histidine [cytosol] + 0.0327043 L Isoleucine [cytosol] + 0.0823663 L Leucine [cytosol] + 0.018169 L Lysine [cytosol] + 0.0339155 L Phenylalanine [cytosol] + 0.0472395 L Proline [cytosol] + 0.0205916 L Serine [cytosol] + 0.0823663 L Threonine [cytosol] + 0.00121127 L Tryptophan [cytosol] + 0.00121127 L Tyrosine [cytosol] + 0.0593522 L Valine [cytosol] + 0.0011863 dATP [cytosol] + 0.0027595 dCTP [cytosol] + 0.0027595 TTP [cytosol] + 0.0013469 dGTP [cytosol] + 0.0684473 GTP [cytosol] + 0.0684473 CTP [cytosol] + 0.0334088 UTP [cytosol] + 29.3608 ATP [cytosol] + 0.0416345 Chlorophyll a [thylakoid Lumen] + 0.0273287 Chlorophyll b [thylakoid Lumen] + 0.0030908 alpha D Glucose [cytosol] + 0.0256667 Galactose [cytosol] + 0.0120942 D-Mannose [cytosol] + 0.0209638 L-Arabinose [cytosol] + 0.0019804 starch n=300 repeat units (80 repeat units amylose, 220 repeat units amylopectin, corresponds to maize starch) [chloroplast] + 0.0632681 L-Rhamnose [cytosol] + 0.213382 D-Glucuronate [cytosol] + 0.0220927 D-Xylose [cytosol] + 0.0924198 N-Acetyl-D-glucosamine [cytosol] + 5.3274 H2O [cytosol] + 0.0024321 Myristic acid [chloroplast] + 0.180767 Palmitate [chloroplast] + 0.0730656 hexadecenoate [chloroplast] + 0.110097 Octadecanoate (n-C18:0) [chloroplast] + 0.12126 octadecenoate (18:1(9Z)) [chloroplast] + 0.000352927 Violaxanthin [thylakoid Lumen] + 0.000302509 Zeaxanthin [thylakoid Lumen] + 0.000655436 Ureidoglycine [thylakoid Lumen] + 0.00126045 Lutein [thylakoid Lumen] + 0.00141171 beta-Carotene [thylakoid Lumen] + 0.000504182 alpha-Carotene [chloroplast] + 0.000100836 Antheraxanthin [thylakoid Lumen] -> 29.3274 H+ [cytosol] + 29.3274 ADP [cytosol] + 29.3274 Phosphate [cytosol]

ATP maintenance
1. Non_growth associated ATP maintenance (ATPMNGAM)
   ATP + H2O -> ADP + Phosphate + H+  (cytosol)

Transport mitochondrial
1. formate transport in via proton symport, mitochondria (FORtmi)
   Formate [mitochondria] + H+ [mitochondria] -> Formate [cytosol] + H+ [cytosol]

beta Alanine Metabolism
1. Dihydropyrimidinase (DHPD), EC 3.5.2.2
   H2O + Hydrouracil -> H+ + 3 Ureidopropanoate  (cytosol)
   Genes: CHLNCDRAFT_48832
2. dihydropyrimidine dehydrogenase NADP (DHPDH)
   Hydrouracil + NADP <-> Uracil + NADPH + H+  (cytosol)
   Genes: CHLNCDRAFT_31559

beta Alanine metabolismPyrimidine metabolism
1. beta_ureidopropionase (BUPN), EC 3.5.1.6
   3 Ureidopropanoate + H2O + H+ -> beta Alanine + CO2 + NH3  (cytosol)
   Genes: CHLNCDRAFT_34065

Carbon fixationPyruvate metabolism
1. malate dehydrogenase oxaloacetate decarboxylating NADP (MDHCnadphr)
   L Malate + NADP <-> CO2 + NADPH + Pyruvate  (chloroplast)
   Genes: (CHLNCDRAFT_140591) and (CHLNCDRAFT_35453)

Citrate cycleCO2 fixation
1. Aconitate hydratase Glyoxysome (ACONTm), EC 4.2.1.3
   Citrate <-> Isocitrate  (mitochondria)
   Genes: CHLNCDRAFT_19608
2. Aconitate hydratase mitochondrial (ACONTx), EC 4.2.1.3
   Citrate <-> Isocitrate  (mitochondria)
   Genes: CHLNCDRAFT_19608

Cofactor recycling
1. ferrocytochrome b5 recycle cytosol (CY_focytb5_c)
   Ferricytochrome b5 <-> Ferrocytochrome b5  (cytosol)
2. ferrocytochrome c recycle chloroplast (CY_focytc_h)
   Cytochrome c3+ <-> Cytochrome c2+  (chloroplast)

Glutamate metabolismGlutathione metabolism
1. glutathione synthase (GTHS), EC 6.3.2.3
   ATP + gamma Glutamylcysteine + Glycine -> ADP + Phosphate + GSH + 2 H+  (chloroplast)
   Genes: CHLNCDRAFT_9961

Glycine Serine and Threonine Metabolism
1. D_3_phosphoglycerate dehydrogenase (PGLYDH), EC 1.1.1.95
   NAD + 3 Phosphoglycerate -> NADH + H+ + 3 Phosphonooxypyruvate  (chloroplast)
   Genes: CHLNCDRAFT_56437
2. Phosphoserine aminotransferase (PSAT), EC 2.6.1.52
   L Glutamate + 3 Phosphonooxypyruvate -> 2 Oxoglutarate + phosphoserine  (chloroplast)
   Genes: CHLNCDRAFT_142929

Glyoxylate and Dicarboxylate Metabolism
1. Catalase (CATA)
   2 H2O2 <-> O2 + 2 H2O  (cytosol)
   Genes: CHLNCDRAFT_57817

Nitrogen Metabolism/Alanine Aspartate and Glutamate Metabolism
1. NADP_specific glutamate dehydrogenase (GDHnadp)
   H2O + NADP + L Glutamate -> NADPH + NH3 + 2 Oxoglutarate + H+  (chloroplast)
   Genes: (CHLNCDRAFT_31314) or (CHLNCDRAFT_34336)

Pentose phosphate pathway
1. phosphopentomutase (PPM), EC 5.4.2, 5.4.2.2, 5.4.2.7
   alpha-D-Ribose 1-phosphate <-> ribose 5 phosphate  (cytosol)
   Genes: CHLNCDRAFT_58243
2. Phosphopentosemutase (PPMh), EC 5.4.2, 5.4.2.2, 5.4.2.7
   alpha-D-Ribose 1-phosphate <-> ribose 5 phosphate  (chloroplast)
   Genes: CHLNCDRAFT_58243

Riboflavin metabolism
1. ATP:riboflavin 5_phosphotransferase (ARPT)
   ATP + Riboflavin -> ADP + FMN + H+  (cytosol)

Starch and sucrose metabolismGalactose metabolism
1. UTP glucose_1_phosphate uridylyltransferase (UG1PUT)
   UTP + Glucose 1 phosphate + H+ -> PPi + UDP glucose  (cytosol)
   Genes: CHLNCDRAFT_57594

Sulfur Metabolism
1. sulfite reductase ferredoxin (SULRferr)
   Sulfite + 6 Reducedferredoxin -> H2S + 6 Oxidizedferredoxin + 3 H2O + 6 H+  (chloroplast)
   Genes: CHLNCDRAFT_35907

Polyamine metabolism
1. putrescine:oxygen oxidoreductase (PTOR), EC 1.4.3.10, 1.4.3.22, 1.4.3.6
   H2O + O2 + Putrescine <-> 4 Aminobutanal + H2O2 + NH3  (mitochondria)

Linoleic acid metabolism
1. linoleoyl-CoA delta6-desaturase (LNLCCOADS)
   H+ + linoleic acid (all cis C18:2) n-6 + NADH + O2 -> 2 H2O + gamma-linolenic acid + NAD  (cytosol)

Protein synthesis
1. incorporation of asn_L residue into a protein (PS_asn_L)
   L Asparagine -> Protein asparagine + H2O  (cytosol)

CO2 fixation
1. pyruvate synthase (PYRShi), EC 1.2.7.1, 1.2.7.11
   CoA + 2 Oxidizedferredoxin + 3 H+ + Pyruvate -> Acetyl CoA + CO2 + 2 Reducedferredoxin  (chloroplast)